EMBL GEMs Bacillus clarkii DSM 8720: Sulfur metabolism
Organism: Bacillus clarkii DSM 8720
5 reactions and 2 genes.
The model file names no subsystems; reactions are grouped by the subsystem or pathway that their identifiers have in BiGG, VMH, KEGG or MetaCyc, so a group may be only a fragment of its pathway.

reaction | equation | compartment | EC | gene rule | PMID
APSR: Adenosine 5'-phosphosulfate reductase; | Adenosine 5'-phosphosulfate + Reduced thioredoxin → AMP + 2 H+ + Sulfite + Oxidized thioredoxin | cytosol | 1.8.4.10 | WP_078595141.1 | -
FDMOtau: FMNH2 dependent monooxygenase | Reduced FMN + O2 + Taurine → Aminoacetaldehyde + FMN + H+ + H2O + Sulfite | cytosol | - | - | -
ALDD31: Aminoacetaldehyde oxidation | Aminoacetaldehyde + H2O + NAD+ → Glycine + 2 H+ + NADH | cytosol | - | WP_078592625.1 | -
MSULR: Metanesulfonate reductase  NADPH2 | 3 H2O + 3 NADP+ + Methanethiol ⇌ 4 H+ + Methanesulfonate + 3 NADPH | cytosol | 1.8.2.2 | - | -
SULR2pp: Sulfite reductase (menaquinol) periplasmic | 3 Menaquinol 8 [cytosol] + 2 H+ [periplasm] + Sulfite [periplasm] → 3 Menaquinone 8 [cytosol] + 3 H2O [periplasm] + Hydrogen sulfide [periplasm] | several | - | - | -